Purine nucleoside salvage in Algorimicrobium algoritergicola

Class: Purine metabolism. Proteins placed by automatic annotation (unreviewed entries).

Other members. Genes: ES675_00560 (A0A5D0QZG7)
